EMBL GEMs Methyloceanibacter stevinii R 67176, a genome-scale metabolic model of Methyloceanibacter stevinii R 67176: subsystems with one or two reactions
The model file names no subsystems; reactions are grouped by the subsystem or pathway that their identifiers have in BiGG, VMH, KEGG or MetaCyc, so a group may be only a fragment of its pathway.

Aromatic Compounds Degradation, B Ketoadipate pathway
- Succinyl-CoA + 3-Oxoadipate -> 3-Oxoadipyl-CoA + Succinate in the cytosol. 3-oxoadipate CoA-transferase (EC 2.8.3.6), no gene assigned.

Benzoate degradation
- CoA + 3-Oxoadipyl-CoA -> Acetyl-CoA + Succinyl-CoA in the cytosol. 3-oxoadipyl-CoA thiolase (EC 2.3.1.174), encoded by WP_069445545.1.

Urea cycle and metabolism of amino groups
- 4-Aminobutanal + H2O + NADP+ -> 4-Aminobutanoate + 2 H+ + NADPH in the cytosol. 4-Aminobutyraldehyde:NAD+ oxidoreductase (EC 1.2.1.3), encoded by WP_069443110.1.

Tyrosine metabolism
- H+ + 5-Carboxy-2-oxohept-3-enedioate -> CO2 + 2-Hydroxyhepta-2-4-dienedioate in the cytosol. 5 carboxy 2 oxohept 3 enedioate decarboxylation, no gene assigned.

Aminosugars metabolism
- N-Acetyl-D-glucosamine 6-phosphate <-> N-Acetyl-D-glucosamine 1-phosphate in the cytosol. Phosphoacetylglucosamine mutase (EC 5.4.2.3), no gene assigned.

Nucleotides and nucleic acids
- ATP + Deoxycytidine -> ADP + DCMP + H+ in the cytosol. Deoxycytidine kinase (EC 2.7.1.145, 2.7.1.213, 2.7.1.74), no gene assigned.
- ATP + N2-Formyl-N1-(5-phospho-D-ribosyl)glycinamide + L-Glutamine + H2O -> ADP + 2-(Formamido)-N1-(5-phospho-D-ribosyl)acetamidine + L-Glutamate + 2 H+ + Phosphate in the cytosol. Phosphoribosylformylglycinamidine synthase (EC 6.3.5.3), encoded by WP_045366549.1 and WP_069445268.1 and WP_069445269.1.

Nucleotides
- DAMP + DATP <-> 2 DADP in the cytosol. Adenylate kinase (d form), encoded by WP_069444858.1.
- ATP + H+ + Sulfate -> Adenosine 5'-phosphosulfate + Diphosphate in the cytosol. Sulfate adenylyltransferase (EC 2.7.7.4), encoded by WP_069445003.1 and WP_083241502.1.

Coenzymes and prosthetic groups
- 5-amino-1-(5-phospho-D-ribosyl)imidazole + H2O -> 4-Amino-5-hydroxymethyl-2-methylpyrimidine + Glycolaldehyde + 0.5 O2 + Phosphate in the cytosol. 4 amino 5 hydroxymethyl 2 methylpyrimidine synthetase, encoded by WP_069443237.1.

Purine metabolism (De novo)
- 5-amino-1-(5-phospho-D-ribosyl)imidazole + ATP + CO2 + H2O -> 5-amino-1-(5-phospho-D-ribosyl)imidazole-4-carboxylate + ADP + 2 H+ + Phosphate in the cytosol. Phosphoribosylaminoimidazole carboxylase  ATP dependent, encoded by WP_069443570.1 and WP_083241203.1.

IMP Biosynthesis
- 5-amino-1-(5-phospho-D-ribosyl)imidazole + CO2 <-> 5-amino-1-(5-phospho-D-ribosyl)imidazole-4-carboxylate + H+ in the cytosol. Phosphoribosylaminoimidazole carboxylase (EC 4.1.1.21), encoded by WP_069443570.1 and WP_083241203.1.

TCA cycle
- NAD+ + Dihydrolipoamide -> H+ + NADH + Lipoamide in the cytosol. Pyruvate dehydrogenase (dihydrolipoamide dehydrogenase) reversible (EC 1.8.1.4), encoded by WP_069443715.1 or WP_069445668.1.
- 2-Oxoglutarate + H+ + Lipoamide <-> CO2 + S Succinyldihydrolipoamide in the cytosol. Oxoglutarate dehydrogenase (lipoamide) (EC 1.2.4.2), encoded by WP_069445665.1.

Stickland Reaction
- 2-Oxoglutarate + D-Alanine <-> D-Glutamate + Pyruvate in the cytosol. D-alanine transaminase (EC 2.6.1.21), encoded by WP_069445216.1.

Glycerolipid metabolism
- D-Glyceraldehyde + H+ + NADPH -> Glycerol + NADP+ in the cytosol. Alcohol dehydrogenase  glycerol  NADP (EC 1.1.1.72), encoded by WP_069443249.1.
- D-Glyceraldehyde + H2O + NAD+ -> (R)-Glycerate + 2 H+ + NADH in the cytosol. D-Glyceraldehyde dehydrogenase (EC 1.2.1.3), encoded by WP_069443110.1.

Redox Metabolism
- Formaldehyde + H2O + NAD+ -> Formate + 2 H+ + NADH in the cytosol. Aldehyde dehydrogenase  formaldehyde  NAD (EC 1.2.1.46), encoded by WP_069444146.1.

Alternate Carbon and Nitrogen source, Amines and Polyamines Metabolism
- Betaine aldehyde + H2O + NADP+ -> Glycine betaine + 2 H+ + NADPH in the cytosol. Betaine-aldehyde dehydrogenase (EC 1.2.1.8), no gene assigned.
- H2O + Choline sulfate -> Choline + H+ + Sulfate in the cytosol. CHOLINE-SULFATASE-RXN (EC 3.1.6.6), encoded by WP_083241450.1.

Aromatic Compound degradation
- CoA + 4 H+ + O-Succinylbenzoyl-CoA <-> Succinyl-CoA + Benzoyl-CoA in the cytosol. Benzoylsuccinyl-CoA thiolase, no gene assigned.
- 4 H+ + Succinyl-CoA + Benzoate <-> Succinate + Benzoyl-CoA in the cytosol. Succinyl:benzoate CoA transferase, no gene assigned.

Other Amino Acid Metabolism
- Choline + NAD+ -> Betaine aldehyde + H+ + NADH in the cytosol. Choline dehydrogenase (EC 1.1.1.1), encoded by WP_069444576.1.

Membrane bioenergetics
- 4 H+ [cytosol] + 0.5 O2 [cytosol] + Menaquinol 7 [cytosol] -> H2O [cytosol] + 4 H+ [extracellular space] + Menaquinone 7 [cytosol]. Menauinol oxidase  72 protons, no gene assigned.
- H+ + NADH + Menaquinone 7 -> NAD+ + Menaquinol 7 in the cytosol. NADH dehydrogenase  Menaquinone 7  no proton, encoded by WP_069443807.1.

Folate biosynthesis
- Dihydroneopterin -> Glycolaldehyde + 2 Amino 4 hydroxy 6 hydroxymethyl 7 8 dihydropteridine in the cytosol. Dihydroneopterin aldolase, no gene assigned.
- 4-Aminobenzoate + 2 Amino 4 hydroxy 6 hydroxymethyl 7 8 dihydropteridine -> Dihydropteroate + H2O in the cytosol. Dihydropteroate synthase, encoded by WP_069443257.1 or WP_083241610.1.

Fatty Acid Degradation
- ATP + CoA + Tetradecanoate (n-C14:0) -> AMP + Diphosphate + Tetradecanoyl-CoA (n-C14:0CoA) in the cytosol. Fatty acid  CoA ligase  tetradecanoate, encoded by WP_069443573.1 or WP_069445281.1 or WP_083241283.1.

Fructose and mannose metabolism
- D-Fructose 1-phosphate <-> Dihydroxyacetone phosphate + D-Glyceraldehyde in the cytosol. D Fructose 1 phosphate D glyceraldehyde 3 phosphate lyase (EC 4.1.2.13), no gene assigned.
- GTP + H+ + D-Mannose 1-phosphate -> GDP-D-mannose + Diphosphate in the cytosol. Mannose 1 phosphate guanylyltransferase (EC 2.7.7.13), encoded by WP_069443826.1.

Methane metabolism
- Formate + NAD+ -> CO2 + NADH in the cytosol. Formate dehydrogenase (EC 1.2.1.2), encoded by WP_069445650.1 or (WP_069443166.1 and WP_069444949.1) or (WP_069444440.1 and WP_069444441.1 and WP_069444442.1 and WP_069444443.1).

Glycolysis
- FAD [cytosol] + D-Gluconate [periplasm] <-> FADH2 [cytosol] + 2-Dehydro-D-gluconate [periplasm]. GADktpp (EC 1.1.99.3), encoded by WP_069444576.1 and WP_069445038.1.

Galactose metabolism
- H2O + Tryptophanyl-beta-D-glucuronide -> D-Glucuronate + H+ + L-Tryptophan in the cytosol. Beta-glucuronidase (tryptophanyl), no gene assigned.
- L-Tryptophan + UDP-D-glucuronate <-> UDP + Tryptophanyl-beta-D-glucuronide in the cytosol. Glucuronosyltransferase (tryptophanyl), no gene assigned.

Glyoxylate and dicarboxylate metabolism
- Glycolate + O2 -> Glyoxylate + Hydrogen peroxide in the cytosol. Glycolate oxidase (EC 1.1.3.15), encoded by WP_069443016.1 and WP_069443017.1 and WP_069443018.1.
- Glyoxylate + H2O + NAD+ -> 2 H+ + NADH + Oxalate in the cytosol. Glyoxylate oxidase, encoded by WP_069443110.1.

Calvin cycle/Pentose phosphate pathway
- (R)-S-Lactoylglutathione <-> Reduced glutathione + Methylglyoxal in the cytosol. Glyoxalase I; Ni-dependent (EC 4.4.1.5), encoded by WP_069444681.1.
- ATP + D-Ribulose 5-phosphate -> ADP + H+ + D-Ribulose 1,5-bisphosphate in the cytosol. Phosphoribulokinase (EC 2.7.1.19), encoded by WP_069445226.1.

Glutathione metabolism
- Reduced glutathione + H2O -> Cys-Gly + L-Glutamate in the cytosol. Glutathione hydralase (periplasmic) (EC 3.4.19, 3.4.19.13), encoded by WP_083241260.1.

Butanoate metabolism
- CO2 + H2O <-> H+ + Bicarbonate in the cytosol. HCO3 equilibration reaction (EC 4.2.1.1), encoded by WP_069443871.1 or WP_083241646.1 (can also be spontaneous).

Channel-type facilitator
- Potassium [cytosol] + H+ [extracellular space] -> H+ [cytosol] + Potassium [extracellular space]. Potassium transport out via proton antiport, encoded by WP_045367721.1 or WP_069444944.1 or WP_069444945.1.

Anaplerotic Pathway
- Menaquinol 8 + 2 Pyruvate + Dihydrolipoyl carrier protein LarG <-> 2 D-Lactate + Menaquinone 8 + Lipoyl carrier protein LarG in the cytosol. Lactate dehydrogenase, no gene assigned.

Glycine, serine and threonine metabolism
- NAD+ + Dihydrolipoyl carrier protein LarG -> H+ + NADH + Lipoyl carrier protein LarG in the cytosol. Dihydrolipoamide dehydrogenase, no gene assigned.

Carbohydrates and related molecules
- 2-Methylcitrate <-> Methylisocitrate in the cytosol. Methyl cis aconitase, no gene assigned.

Inositol phosphate metabolism
- D-Glucose 6-phosphate -> 1D-myo-Inositol 1-phosphate in the cytosol. Myo Inositol 1 phosphate synthase (EC 5.5.1.4), no gene assigned.

1 2 Propanediol Catabolism
- CoA + NAD+ + Propanal <-> H+ + NADH + Propanoyl-CoA in the cytosol. Methylmalonate-semialdehyde dehydrogenase (propanol) (EC 1.2.1.87), no gene assigned.

Energy Metabolism
- FADH2 + 2 NAD+ + Ferredoxin (reduced form 4:2) <-> FAD + 2 NADH + Ferredoxin (oxidized form 4:2) in the cytosol. NAD:FAD oxidoreductase, encoded by WP_069444377.1 and WP_069444378.1.

Other
- H+ + Ammonia <-> Ammonium in the cytosol. Ammomnium proton dissociation, spontaneous (no gene).

Biomass and maintenance functions
- ATP + H2O -> ADP + H+ + Phosphate in the cytosol. Nucleoside-triphosphatase (ATP) (EC 3.6.4.9), encoded by WP_069443258.1 or WP_069443914.1.
- ATP + H2O -> ADP + H+ + Phosphate in the cytosol. ATP maintenance requirement (EC 3.6.1.15, 3.6.1.3, 3.6.1.5), spontaneous (no gene).

Amino Acid Metabolism
- N2-Acetyl-L-ornithine + L-Glutamate <-> N-Acetyl-L-glutamate + Ornithine in the cytosol. Ornithine transacetylase (EC 2.3.1.35), encoded by WP_069443673.1.

Photorespiration/Glyoxylate Degredation
- H+ + Oxalate -> CO2 + Formate in the cytosol. Oxalate decarboxylase (EC 4.1.1.2), encoded by WP_069444039.1.

Respiration
- ATP + Diphosphate -> ADP + Inorganic triphosphate in the cytosol. Polyphosphate kinase, encoded by WP_069444260.1 or WP_069444958.1.
- ATP + Phosphate -> ADP + Diphosphate in the cytosol. Polyphosphate kinase, encoded by WP_069444260.1.

Vitamin B6 metabolism
- O2 + Pyridoxine -> Hydrogen peroxide + Pyridoxal in the cytosol. Pyridoxine oxidase (EC 1.4.3.5), encoded by WP_069444273.1.

Pyridoxine Metabolism
- 2 Hydrogen peroxide + Pyridoxamine -> 2 H2O + Ammonium + 0.5 O2 + Pyridoxal in the cytosol. Pyridoxal oxidase (EC 1.4.3.5), encoded by WP_069444273.1.

Alanine, aspartate and glutamate metabolism
- Pyruvate + L-Serine <-> L-Alanine + Hydroxypyruvate in the cytosol. Serine-pyruvate aminotransferase (EC 2.6.1.51), encoded by WP_069443590.1.

Oxidoreduction of electron transfer metabolites
- H+ + NADPH + Succinyl-CoA <-> CoA + NADP+ + Succinic semialdehyde in the cytosol. Succinyl-coA reductase (NADPH) (EC 1.2.1.76), encoded by WP_069445019.1.

FUM transport
- Succinate [cytosol] + Fumarate [extracellular space] <-> Fumarate [cytosol] + Succinate [extracellular space]. Succinate:fumarate antiporter, no gene assigned.

Phosphate and sulfur
- 4 H+ + 3 NADPH + Sulfite -> 3 H2O + Hydrogen sulfide + 3 NADP+ in the cytosol. Sulfite reductase  NADPH2 (EC 1.8.1.2), encoded by WP_069444301.1 or WP_069444302.1.

Lipopolysaccharide biosynthesis
- DTDP-L-rhamnose + NADP+ <-> DTDP-4-dehydro-6-deoxy-L-mannose + H+ + NADPH in the cytosol. DTDP-4-dehydrorhamnose reductase (EC 1.1.1.133), encoded by WP_069444081.1.

Cofactor and Prosthetic Group Metabolism
- Hydrogen peroxide + Reduced thioredoxin -> 2 H2O + Oxidized thioredoxin in the cytosol. Hydrogen peroxide reductase (thioredoxin) (EC 1.11.1.16), encoded by (WP_045364278.1 and WP_083241255.1) or (WP_083241255.1 and WP_083241345.1).

Pyrimidine metabolism
- ITP + Uridine -> H+ + IDP + UMP in the cytosol. Uridine kinase (ITP:Uridine) (EC 2.7.1.48), no gene assigned.